Amino sugar and nucleotide sugar metabolism in Bacteroides ilei (metagenomic species pangenome msp_1229)
Subsystem of Gut microbiome atlas model msp_1229, a genome-scale metabolic model of Bacteroides ilei (metagenomic species pangenome msp_1229). It holds 10 reactions.
The model file names no subsystems; reactions are grouped by the subsystem or pathway that their identifiers have in BiGG, VMH, KEGG or MetaCyc, so a group may be only a fragment of its pathway.

1. Hexosaminidase (rxn00016), EC 3.2.1.52
   H2O + Chitobiose -> 2 N-Acetyl-D-glucosamine  (cytosol)

2. ATP:D-glucosamine phosphotransferase (rxn01439), EC 2.7.1.1, 2.7.1.8
   ATP + GLUM -> ADP + D-Glucosamine phosphate  (cytosol)

3. D-Glucosamine 1-phosphate 1,6-phosphomutase (rxn01485), EC 5.4.2.10, 5.4.2.2
   D-Glucosamine1-phosphate <-> D-Glucosamine phosphate  (cytosol)

4. N-Acetyl-D-glucosamine-6-phosphate amidohydrolase (rxn01484), EC 3.5.1.25
   H2O + N-Acetyl-D-glucosamine 6-phosphate -> Acetate + D-Glucosamine phosphate  (cytosol)

5. Acetyl-CoA:D-glucosamine-1-phosphate N-acetyltransferase (rxn03638), EC 2.3.1.157, 2.3.1.4
   Acetyl-CoA + D-Glucosamine1-phosphate -> CoA + H+ + N-Acetyl-D-glucosamine1-phosphate  (cytosol)

6. UTP:N-acetyl-alpha-D-glucosamine-1-phosphate uridylyltransferase (rxn00293), EC 2.7.7.23
   UTP + N-Acetyl-D-glucosamine1-phosphate <-> PPi + UDP-N-acetylglucosamine  (cytosol)

7. Phosphoenolpyruvate:UDP-N-acetyl-D-glucosamine (rxn00461), EC 2.5.1.7
   UDP-N-acetylglucosamine + Phosphoenolpyruvate <-> Phosphate + H+ + UDP-N-acetylglucosamine enolpyruvate  (cytosol)

8. UDP-N-acetylmuramate:NADP+ oxidoreductase (rxn02284), EC 1.1.1.158
   NADH + H+ + UDP-N-acetylglucosamine enolpyruvate -> NAD + UDP-MurNAc  (cytosol)

9. UDP-N-acetylmuramate:NADP+ oxidoreductase (rxn02285), EC 1.1.1.158
   NADPH + H+ + UDP-N-acetylglucosamine enolpyruvate -> NADP + UDP-MurNAc  (cytosol)

10. rxn07476, EC 2.7.8.-
   Undecaprenylphosphate + UDP-L-Ara4FN <-> UDP + Undecaprenyl phosphate alpha-L-Ara4FN  (cytosol)